CTP biosynthesis via de novo pathway in Kryptolebias marmoratus

Class: Pyrimidine metabolism. Proteins placed by automatic annotation (unreviewed entries).

Sub-pathway: CTP from UDP
Step 2 of 2: CTP synthase (glutamine hydrolyzing) (EC 6.3.4.2). Genes: ENSKMAG00000007403.1 (A0A3Q3A261), ENSKMAG00000012806.1 (A0A3Q3ALQ9)
  UTP + L-glutamine + ATP + H2O = CTP + L-glutamate + ADP + phosphate + 2 H(+) [RHEA:26426]
